D-ribose degradation in Rhizobium etli CFN 42

Class: Carbohydrate metabolism. Proteins placed by automatic annotation (unreviewed entries).

Sub-pathway: D-ribose 5-phosphate from beta-D-ribopyranose
Step 2 of 2: ribokinase (EC 2.7.1.15). Genes: rbsK (RHE_PC00098, Q2K1E5), rbsK (RHE_CH00409, Q2KD55)
  D-ribose + ATP = D-ribose 5-phosphate + ADP + H(+) [RHEA:13697]
